Protoporphyrin-IX biosynthesis in Methanohalophilus mahii DSM 5219

Class: Porphyrin-containing compound metabolism. Proteins placed by automatic annotation (unreviewed entries).

Sub-pathway: 5-aminolevulinate from L-glutamyl-tRNA(Glu)
Step 1 of 2: glutamyl-tRNA reductase (EC 1.2.1.70). Genes: hemA (Mmah_1458, D5E718)
  (S)-4-amino-5-oxopentanoate + tRNA(Glu) + NADP(+) = L-glutamyl-tRNA(Glu) + NADPH + H(+) [RHEA:12344]
Step 2 of 2: glutamate-1-semialdehyde 2,1-aminomutase (EC 5.4.3.8). Genes: hemL (Mmah_1460, D5E720)
  (S)-4-amino-5-oxopentanoate = 5-aminolevulinate [RHEA:14265]

Sub-pathway: coproporphyrinogen-III from 5-aminolevulinate
Step 1 of 4: porphobilinogen synthase (EC 4.2.1.24). Genes: Mmah_1459 (D5E719)
  2 5-aminolevulinate = porphobilinogen + 2 H2O + H(+) [RHEA:24064]
Step 2 of 4: hydroxymethylbilane synthase (EC 2.5.1.61). Genes: hemC (Mmah_1461, D5E721)
  4 porphobilinogen + H2O = hydroxymethylbilane + 4 NH4(+) [RHEA:13185]
